# Mzt2
Organism: Rattus norvegicus (translated from human by orthology)
Evidence: text mining, prediction, high-throughput screens or automatic expansion of pathway diagrams; not curated as such by hand
Identifier: A0A8I5ZVW0

Text-mined or predicted regulation:
Transcription factors without a cited paper, each regulates transcription of Mzt2: A0A8I5ZMQ8 [ENCODE-proximal, PAZAR, DoRothEA confidence D]; E2f4, Egr1, Esr1, Ets1, Foxa1, Gata3, Tfap2c [PAZAR, DoRothEA confidence D]